RNA processing > pre-mRNA splicing > U2-type-intron-specific major spliceosome > U2 small nuclear ribonucleoprotein particle (snRNP) > splicing factor 3B complex > component SF3B2
Daucus carota, MapMan bin assignment (PLAZA 5.0)

Identifier: 16.2.1.2.4.2
Parent bin: RNA processing > pre-mRNA splicing > U2-type-intron-specific major spliceosome > U2 small nuclear ribonucleoprotein particle (snRNP) > splicing factor 3B complex

Genes assigned to this bin (2):
- DCAR_001736
- DCAR_004112
